One subsystem of AGORA2 Lactobacillus amylovorus GRL1118, a genome-scale metabolic model of Lactobacillus amylovorus GRL1118, version 2.01: 15 reactions and 12 genes.
Reactions are grouped by the subsystem they have in other AGORA2 strains.

- N-acetyl-D-glucosamine 6-phosphate(2-) + Water -> Acetate + D-Glucosamine 6-phosphate in the cytoplasm. N-Acetylglucosamine-6-Phosphate Deacetylase (EC 3.5.1.25), encoded by nagA or nagA. Rhea 22939; KEGG R02059; MetaNetX MNXR95528.
- D-Glucosamine 6-phosphate + Water -> D-Fructose 6-phosphate + Ammonium in the cytoplasm. Glucosamine-6-Phosphate Deaminase (EC 3.5.99.6), encoded by nagB or nagB. Rhea 12175; KEGG R00765; MetaNetX MNXR99905.
- D-Fructose 6-phosphate + L-glutamine -> D-Glucosamine 6-phosphate + L-glutamate in the cytoplasm. Glutamine-Fructose-6-Phosphate Transaminase (EC 2.6.1.16), encoded by 695562.4.447.peg. MetaNetX MNXR100107.
- N,N-diacetylchitobiose + Water <-> 2 N-acetyl-D-glucosamine in the cytoplasm. Hexosaminidase (EC 3.2.1.52), encoded by LAB52_RS03995. MetaNetX MNXR5635.
- UDP-glucosamine <-> UDP-galactosamine in the cytoplasm. UDPglucosamine 4-epimerase, encoded by galE.
- N-Acetyl-D-glucosamine 1-phosphate + proton + UTP -> Diphosphate + UDP-N-acetyl-alpha-D-glucosamine(2-) in the cytoplasm. UDP-N-Acetylglucosamine Diphosphorylase (EC 2.7.7.23), encoded by 695562.4.224_5_4.peg. MetaNetX MNXR105033.
- UDP-N-acetyl-alpha-D-glucosamine(2-) <-> UDP-N-acetyl-D-mannosamine in the cytoplasm. UDP-N-acetylglucosamine 2-epimerase (EC 5.1.3.14), encoded by wecB or wecB. MetaNetX MNXR55976.
- UDP-N-acetyl-D-mannosamine + Undecaprenyl diphospho N-acetyl-glucosamine <-> N-Acetyl-beta-D-mannosaminyl-1,4-N-acetyl-D- glucosaminyldiphosphoundecaprenol + proton + UDP in the cytoplasm. beta-1,4-N-acetylmannosaminyltransferase (EC 2.4.1.187), encoded by LAB52_RS02760. MetaNetX MNXR71097.
- Water + UDP-N-acetyl-alpha-D-glucosamine(2-) <-> N-acetyl-D-mannosamine + proton + UDP in the cytoplasm. UDP-N-acetyl-D-glucosamine 2-epimerase (Hydrolysis) (EC 3.2.1.183, 5.1.3.14, 5.1.3.7), encoded by wecB or wecB. KEGG R00414; MetaNetX MNXR105025.
- N-acetyl-D-mannosamine + Water + Phosphoenolpyruvate -> N-acetylneuraminate + hydrogenphosphate in the cytoplasm. N-acetylneuraminate synthase (EC 2.5.1.56, 4.1.3.19), encoded by metK. MetaNetX MNXR26433.
- N-acetyl-D-mannosamine + ATP -> N-acetyl-D-mannosamine 6-phosphate(2-) + ADP + proton in the cytoplasm. N-Acetyl-D-Mannosamine Kinase (EC 2.7.1.60), encoded by LAB52_RS04515. Rhea 25256; KEGG R02705; MetaNetX MNXR95805.
- N-acetyl-D-mannosamine 6-phosphate(2-) + Water + Phosphoenolpyruvate -> N-Acetylneuraminate 9-phosphate + hydrogenphosphate in the cytoplasm. N-Acetylneuraminate 9-Phosphate Pyruvate-Lyase (Pyruvate-Phosphorylating) (EC 2.5.1.57), encoded by metK. MetaNetX MNXR95288.
- UDP-N-acetyl-alpha-D-glucosamine(2-) <-> UDP-N-acetyl-D-galactosamine(2-) in the cytoplasm. UDP-N-Acetylglucosamine 4-Epimerase (EC 5.1.3.7), encoded by galE. MetaNetX MNXR55978.
- Phosphoenolpyruvate + UDP-N-acetyl-alpha-D-glucosamine(2-) <-> hydrogenphosphate + UDP-N-acetyl-3-O-(1-carboxyvinyl)-D-glucosamine in the cytoplasm. UDP-N-acetylglucosamine 1-carboxyvinyltransferase (EC 2.5.1.7), encoded by LAB52_RS01180 or LAB52_RS01180. MetaNetX MNXR55980.
- UDP-D-galactose(2-) -> UDP-D-galacto-1,4-furanose in the cytoplasm. UDPgalactopyranose mutase (EC 5.4.99.9), encoded by glf or glf. MetaNetX MNXR55999.

Genes: metK, nagA, LAB52_RS03995, LAB52_RS04515, galE, nagB, 695562.4.447.peg, LAB52_RS02760, wecB, LAB52_RS01180, 695562.4.224_5_4.peg, glf

Subsystem: Aminosugar metabolism